Type III secretion system in Alkaliflexus Ai-910

Genome GCF_023674465.1 (Bacteroidota); 2 of 37 orthologous groups present.

- MltE, Lytic murein transglycosylase or regulatory protein (may contain LysM/invasin domain), includes type III secretion system proteins IagB/IpgF/YsaH (COG0741): M9189_RS09850 (WP_250722812.1, 319 aa)
- YopM, Type III secretion system effector YopM, contains leucine-rich repeats (COG4886): M9189_RS04755 (WP_250725036.1, 1820 aa)
Not found in this genome: FlgN (COG3418), LcrH (COG6021), LcrQ (COG6030), SctA (COG6009), SctB (COG6010), SctD (COG6011), SctE (COG5613), SctF (COG6012), SctG (COG3126), SctI (COG6013), SctJ (COG4669), SctK (COG6014), SctL (COG1317), SctN (COG1157), SctO (COG6015), SctP (COG6016), SctQ (COG1886), SctR (COG4790), SctS (COG4794), SctT (COG4791), SctU (COG4792), SctV (COG4789), SctW (COG6017), SycN (COG6023), TyeA (COG6024), YlqH (COG2257), YopE (COG6025), YopH (COG5599), YopP (COG6026), YopR (COG6028), YopT (COG6029), YscB (COG6020), YscE (COG6019), YscG (COG6018), YscX (COG6022)
